Phenylalanine metabolism - Corynebacterium yudongzhengii
KEGG pathway cyz00360
Organism: Corynebacterium yudongzhengii (Prokaryotes > Bacteria > Actinomycetota > Corynebacterium)
Derived from the reference map by orthology, which does not show that the pathway is active here.
Only part of this genome's gene assignments is listed here.
Class: Metabolism > Amino acid metabolism

Reactions:
* Phenylpyruvate <=> L-Phenylalanine. L-Phenylalanine + 2-Oxoglutarate <=> Phenylpyruvate + L-Glutamate (R00694, EC 2.6.1.9). Catalysed by histidinol-phosphate aminotransferase: C3B44_00655, C3B44_03895.
* D-Phenylalanine => Phenylpyruvate. D-Phenylalanine + H2O + Quinone <=> Phenylpyruvate + Ammonia + Hydroquinone (R01374, EC 1.4.5.1). Catalysed by D-amino-acid dehydrogenase: C3B44_01305.
* 2-Phenylacetamide => Phenylacetic acid. 2-Phenylacetamide + H2O <=> Phenylacetic acid + Ammonia (R02540, EC 3.5.1.4). Catalysed by amidase: C3B44_11035.
